Organism: Oryza sativa ssp. indica
Source: MapMan bin assignment (PLAZA 5.0)

Genes assigned to this bin (1):
- OsR498G0102667500.01

MapMan bin: Protein modification > lipidation > glycophosphatidylinositol (GPI) anchor addition > GPI pre-assembly > GPI N-acetylglucosamine transferase complex > component PIG-Y
Identifier: 18.3.4.1.1.6
Parent bin: Protein modification > lipidation > glycophosphatidylinositol (GPI) anchor addition > GPI pre-assembly > GPI N-acetylglucosamine transferase complex
